Pathway: Integrated stress response (ISR) signaling pathway - Candidatus Nitrosocaldus cavascurensis
KEGG pathway ncv04156
Organism: Candidatus Nitrosocaldus cavascurensis (Prokaryotes > Archaea > Nitrososphaerota > Nitrosocaldus)
The steps and any description are KEGG's general ones. This genome's genes are matched to them by orthology.
Class: Cellular Processes > Cell growth and death

Genes
  eIf-2a (NCAV_1639): translation initiation factor 2 subunit 1 [K03237]
  eif2b (NCAV_1115): translation initiation factor 2 subunit 2 [K03238]
  eif2g (NCAV_1635): translation initiation factor 2 subunit 3 [K03242]
  dnaK (NCAV_0043): molecular chaperone DnaK [K04043]
